Drug metabolism - other enzymes in Mycobacterium farcinogenes
Subsystem of 1802.11 (emmamglass/ProbioticsAndWomensHealth), a genome-scale metabolic model of Mycobacterium farcinogenes. It holds 13 reactions and 15 genes.
The model file names no subsystems; reactions are grouped by the subsystem or pathway that their identifiers have in BiGG, VMH, KEGG or MetaCyc, so a group may be only a fragment of its pathway.
The model names genes by KEGG entries, such as msm:MSMEG_3553. These are probably homologs, not this organism's own genes.

1. 5,6-dihydro-5-fluorouracil amidohydrolase, EC 3.5.2.2
   5-Fluorodihydrouracil + H2O <=> 2-Fluoro-3-ureidopropionic acid + H+  (cytosol)
   Genes: msm:MSMEG_3553

2. alpha-fluoro-beta-ureidopropionic acid amidohydrolase, EC 3.5.1.6
   H2O + 2 H+ + 2-Fluoro-3-ureidopropionic acid => alpha-Fluoro-beta-alanine + CO2 + NH3  (cytosol)
   Genes: msm:MSMEG_3555

3. 5'-deoxy-5-fluorocytidine aminohydrolase, EC 3.5.4.5
   5'-Deoxy-5-fluorocytidine + H2O + H+ <=> Doxifluridine + NH3  (cytosol)
   Genes: dau:Daud_2046 or mgo:AFA91_30590

4. acetyl-CoA:acetylhydrazine N-acetyltransferase, EC 2.3.1.5
   Acetylhydrazine + Acetyl-CoA => Diacetylhydrazine + CoA  (cytosol)
   Genes: myv:G155_01320

5. acetyl-CoA: isoniazid N-acetyltransferase, EC 2.3.1.5
   Isoniazid + Acetyl-CoA => N-Acetylisoniazid + CoA  (cytosol)
   Genes: myv:G155_01320

6. ATP:5-fluorouridine 5'-phosphotransferase, EC 2.7.1.48
   5-Fluorouridine + ATP <=> 5-Fluorouridine monophosphate + ADP + H+  (cytosol)
   Genes: bfa:Bfae_21220

7. 5'-deoxy-5-fluorouridine:phosphate deoxy-alpha-D-ribosyltransferase, EC 2.4.2.4
   5-FU + 5-Deoxyribose-1-phosphate => Phosphate + Doxifluridine  (cytosol)
   Genes: mft:XA26_17650

8. 5-fluorodeoxyuridine:phosphate deoxy-alpha-D-ribosyltransferase, EC 2.4.2.4
   deoxyribose-1-phosphate + 5-FU => Floxuridine + Phosphate  (cytosol)
   Genes: mft:XA26_17650

9. 6-Methylthiopurine 5'-Monophosphate Ribonucleotide:Diphosphate Phospho-D-Ribosyltransferase, EC 2.4.2.8
   6-Methylmercaptopurine + PRPP <=> 6-Methylthioinosine-5'-monophosphate + PPi + H+  (cytosol)
   Genes: myv:G155_26955

10. 6-Thioinosine 5'-Monophosphate:Diphosphate Phospho-D-Ribosyltransferase, EC 2.4.2.8
   Mercaptopurine + PRPP <=> 6-Thioinosine 5'-monophosphate + PPi + H+  (cytosol)
   Genes: myv:G155_26955

11. 6-thioinosine 5'-monophosphate:NAD+ oxidoreductase, EC 1.1.1.205
   NAD + 6-Thioinosine 5'-monophosphate + H2O <=> 6-Thioxanthine 5'-monophosphate + NADH + H+  (cytosol)
   Genes: myv:G155_08150 or mft:XA26_16250 or cau:Caur_0616 or mft:XA26_33850 or dun:FDZ78_11350

12. 6-Thioxanthine 5'-Monophosphate:L-Glutamine Amido-Ligase (Amp-Forming), EC 6.3.5.2
   H2O + ATP + L-Glutamine + 6-Thioxanthine 5'-monophosphate <=> 6-Thioguanosine monophosphate + PPi + AMP + L-Glutamate + 3 H+  (cytosol)
   Genes: myv:G155_08210 or fre:Franean1_2398

13. 6-Thioguanosine Monophosphate:Diphosphate Phospho-D-Ribosyltransferase, EC 2.4.2.8
   Thioguanine + PRPP <=> PPi + H+ + 6-Thioguanosine monophosphate  (cytosol)
   Genes: myv:G155_26955